# Folate transport and metabolism - Bacteroides zoogleoformans
KEGG pathway bzg04981
Organism: Bacteroides zoogleoformans (Prokaryotes > Bacteria > Bacteroidota > Bacteroides)
Genes are placed on KEGG's reference pathway by orthology. The organism may not use every step.
Class: Organismal Systems > Digestive system

## Genes
C4H11_05760: 5-formyltetrahydrofolate cyclo-ligase [K01934; EC 6.3.3.2]
C4H11_05520: dihydrofolate reductase [K00287; EC 1.5.1.3]
glyA (C4H11_00700): serine hydroxymethyltransferase [K00600; EC 2.1.2.1]
C4H11_05525: thymidylate synthase [K00560; EC 2.1.1.45]
metH (C4H11_02495): methionine synthase [K00548; EC 2.1.1.13]
